Organism: Cardamine hirsuta
Source: MapMan bin assignment (PLAZA 5.0)

Genes assigned to this bin (1):
- CARHR266580

MapMan bin: Nutrient uptake > nitrogen assimilation > ammonium assimilation > glutamate synthase activities > NADH-dependent glutamate synthase (NADH-GOGAT)
Identifier: 25.1.4.2.2
Parent bin: Nutrient uptake > nitrogen assimilation > ammonium assimilation > glutamate synthase activities
